KBase model GCF_000151105.2: genome-scale metabolic model of Thermococcus barophilus MP

The model has 747 reactions, 767 metabolites and 317 genes. Metabolites by compartment: cytosol 710, extracellular space 57.
The model file names no subsystems; reactions are grouped by the subsystem or pathway that their identifiers have in BiGG, VMH, KEGG or MetaCyc, so a group may be only a fragment of its pathway.

Subsystems (reactions, genes):
- Reactions with no subsystem: 141, 51
- Glycerophospholipid metabolism: 62, 5
- Exchange and demand reactions: 59, 0
- Transport: 40, 22
- Pyrimidine metabolism: 29, 18
- Purine metabolism: 29, 19
- Glycine, serine and threonine metabolism: 22, 24
- Porphyrin and chlorophyll metabolism: 22, 8
- Lipopolysaccharide biosynthesis: 18, 0
- Glycolysis / Gluconeogenesis: 15, 19
- Phenylalanine, tyrosine and tryptophan biosynthesis: 15, 8
- Pantothenate and CoA biosynthesis: 11, 5
- Arginine and proline metabolism: 11, 11
- Ubiquinone and other terpenoid-quinone biosynthesis: 11, 5
- Histidine metabolism: 10, 9
- Terpenoid backbone biosynthesis: 10, 3
- Alanine, aspartate and glutamate metabolism: 10, 8
- Fatty acid biosynthesis: 10, 1
- Lipopolysaccharide Biosynthesis / Recycling: 10, 0
- Folate biosynthesis: 9, 2
- Transport, Inner Membrane: 9, 16
- Cysteine and methionine metabolism: 9, 10
- Nicotinate and nicotinamide metabolism: 9, 5
- Riboflavin metabolism: 9, 0
- Amino sugar and nucleotide sugar metabolism: 8, 5
- Pentose phosphate pathway: 8, 9
- Thiamine metabolism: 6, 4
- Inorganic Ion Transport and Metabolism: 6, 5
- Peptidoglycan biosynthesis: 6, 3
- Valine, leucine and isoleucine degradation: 6, 2
- Streptomycin biosynthesis: 5, 6
- Glyoxylate and dicarboxylate metabolism: 5, 5
- Pyruvate metabolism: 5, 4
- Lysine biosynthesis: 5, 0
- Oxidative Phosphorylation: 4, 4
- Methane metabolism: 4, 3
- Starch and sucrose metabolism: 4, 2
- Cofactor and Prosthetic Group Biosynthesis: 4, 2
- Fructose and mannose metabolism: 3, 4
- Inositol phosphate metabolism: 3, 2
- Propanoate metabolism: 3, 7
- Galactose metabolism: 3, 4
- Glycerolipid metabolism: 3, 2
- Valine, leucine, and isoleucine metabolism: 3, 1
- Cell Envelope Biosynthesis: 3, 0
- Valine, leucine and isoleucine biosynthesis: 3, 0
- Fatty Acid Degradation: 3, 0
- D-Glutamine and D-glutamate metabolism: 3, 0
- One carbon pool by folate: 3, 0
- Phenylalanine metabolism: 2, 5
- Transport, extracellular: 2, 1
- Transport, Vacuolar: 2, 1
- superpathway of chorismate metabolism: 2, 1
- Lysine degradation: 2, 1
- Glutathione metabolism: 2, 3
- Citrate cycle (TCA cycle): 2, 2
- Vitamin B6 metabolism: 2, 2
- Carbon fixation in photosynthetic organisms: 2, 2
- Lipid A-core biosynthesis (E. coli K-12): 2, 0
- beta-Alanine metabolism: 2, 0
- Caffeine metabolism: 2, 0
- (aminomethyl)phosphonate degradation: 1, 1
- Cysteine Metabolism: 1, 2
- Purine and Pyrimidine Biosynthesis: 1, 2
- Naphthalene degradation: 1, 1
- Peptidoglycan Metabolism: 1, 1
- Aminobenzoate degradation: 1, 2
- Synthesis and degradation of ketone bodies: 1, 1
- Lipoic acid metabolism: 1, 1
- choline-O-sulfate degradation: 1, 1
- Butanoate metabolism: 1, 1
- Oxidoreduction of electron transfer metabolites: 1, 10
- Central Metabolism: 1, 9
- Channel-type facilitator: 1, 3
- Styrene degradation: 1, 2
- Nucleotide Metabolism: 1, 1
- arsenic detoxification (mammals): 1, 1
- superpathway of histidine, purine, and pyrimidine biosynthesis: 1, 2
- Tryptophan metabolism: 1, 2
- superpathway of purine nucleotides de novo biosynthesis II: 1, 1
- Sulfur metabolism: 1, 0
- Teichoic acid biosynthesis: 1, 0
- Threonine and Lysine Metabolism: 1, 0
- L-isoleucine degradation I: 1, 0
- Nitrogen metabolism: 1, 0
- Fatty Acid Metabolism: 1, 0
- Fatty acid synthesis: 1, 0
- heptadecane biosynthesis: 1, 0
- D-Alanine metabolism: 1, 0
- Proline Metabolism: 1, 0
- Chloroalkane and chloroalkene degradation: 1, 0
- superpathway of branched chain amino acid biosynthesis: 1, 0
- L-lysine biosynthesis I: 1, 0
- Toluene degradation: 1, 0
- superpathway of (Kdo)2-lipid A biosynthesis: 1, 0

Biomass reaction GramNegativeBiomass auto biomass: 35.5403 H2O + 40.1102 ATP + 0.00309647 NAD + 0.00309647 NADP + 0.00309647 CoA + 0.00309647 FAD + 0.00309647 Pyridoxal phosphate + 0.00309647 S-Adenosyl-L-methionine + 0.219088 L-Glutamate + 0.00309647 Heme + 0.00309647 Mn2+ + 0.50987 Glycine + 0.00309647 Zn2+ + 0.427934 L-Alanine + 0.135407 GTP + 0.285438 L-Lysine + 0.200831 L-Aspartate + 0.00309647 GSH + 0.00309647 Sulfate + 0.246697 L-Arginine + 0.0841036 CTP + 0.219088 L-Glutamine + 0.179456 L-Serine + 0.00309647 TPP + 0.00309647 Cu2+ + 0.127801 L-Methionine + 0.0908319 UTP + 0.00309647 Ca2+ + 0.0472019 L-Tryptophan + 0.154519 L-Phenylalanine + 0.120677 L-Tyrosine + 0.0761465 L-Cysteine + 0.00309647 Tetrahydrofolate + 0.00309647 Cl- + 0.375389 L-Leucine + 0.0186817 dATP + 0.00309647 Putrescine + 0.0792636 L-Histidine + 0.184355 L-Proline + 0.200831 L-Asparagine + 0.00309647 Co2+ + 0.352233 L-Valine + 0.211073 L-Threonine + 0.00309647 Calomide + 0.00309647 10-Formyltetrahydrofolate + 0.00309647 K+ + 0.00309647 Riboflavin + 0.0133624 dGTP + 0.00309647 Mg + 0.00309647 Spermidine + 0.241799 L-Isoleucine + 0.00309647 5-Methyltetrahydrofolate + 0.0133624 dCTP + 0.0186817 TTP + 0.00309647 Siroheme + 0.0250106 Bactoprenyl diphosphate + 0.00309647 Fe2+ + 0.00309647 fe3 + 0.00309647 ACP + 0.00309647 2-Demethylmenaquinone 8 + 0.0250106 core oligosaccharide lipid A + 0.00309647 Menaquinone 8 + 0.010648 phosphatidylethanolamine dioctadecanoyl + 0.010648 Phosphatidylglycerol dioctadecanoyl + 0.00309647 Ubiquinone-8 + 0.0250106 Peptidoglycan polymer (n subunits) + 0.010648 Diisoheptadecanoylphosphatidylethanolamine + 0.010648 Dianteisoheptadecanoylphosphatidylethanolamine + 0.010648 Diisoheptadecanoylphosphatidylglycerol + 0.010648 Dianteisoheptadecanoylphosphatidylglycerol + 0.010648 Stearoylcardiolipin (B. subtilis) + 0.010648 Isoheptadecanoylcardiolipin (B. subtilis) + 0.010648 Anteisoheptadecanoylcardiolipin (B. subtilis) + Protein biosynthesis + DNA replication + RNA transcription => 40 ADP + 39.9969 Phosphate + 0.484606 PPi + 40 H+ + 0.00309647 Dimethylbenzimidazole + 0.00309647 Cobinamide + Biomass + 0.00309647 apo-ACP + 0.0250106 Peptidoglycan polymer (n-1 subunits)